Tricarboxylic acid cycle in Lactobacillus helveticus CIRM-BIA 953

Class: Carbohydrate metabolism. Proteins placed by automatic annotation (unreviewed entries).

Sub-pathway: (S)-malate from fumarate
Step 1 of 1: fumarate hydratase (EC 4.2.1.2). Genes: fumC (LHCIRMBIA953_02233, U4QN61)
  (S)-malate = fumarate + H2O [RHEA:12460]
